L-serine biosynthesis in Leptospirillum ferriphilum YSK

Class: Amino-acid biosynthesis. Proteins placed by automatic annotation (unreviewed entries).

Sub-pathway: L-serine from 3-phospho-D-glycerate
Step 1 of 3: phosphoglycerate dehydrogenase (EC 1.1.1.95); 2-oxoglutarate reductase (EC 1.1.1.399). Genes: Y981_06720 (A0A059XPR0)
  (2R)-3-phosphoglycerate + NAD(+) = 3-phosphooxypyruvate + NADH + H(+) [RHEA:12641]
  (R)-2-hydroxyglutarate + NAD(+) = 2-oxoglutarate + NADH + H(+) [RHEA:49612]
